A KEGG organism pathway
Organism: Comamonas piscis (Prokaryotes > Bacteria > Betaproteobacteria > Comamonas)
The steps and any description are KEGG's general ones. This genome's genes are matched to them by orthology.
Only part of this genome's gene assignments is listed here.

Reactions
Phosphoribosyl-AMP => 5-(5-Phospho-D-ribosylaminoformimino)-1-(5-phosphoribosyl)-imidazole-4-carboxamide. Phosphoribosyl-AMP + H2O <=> 5-(5-Phospho-D-ribosylaminoformimino)-1-(5-phosphoribosyl)-imidazole-4-carboxamide (R04037, EC 3.5.4.19). Catalysed by phosphoribosyl-AMP cyclohydrolase: hisI (HS961_21330).
N-(5'-Phospho-D-1'-ribulosylformimino)-5-amino-1-(5''-phospho-D-ribosyl)-4-imidazolecarboxamide => D-erythro-1-(Imidazol-4-yl)glycerol 3-phosphate. N-(5'-Phospho-D-1'-ribulosylformimino)-5-amino-1-(5''-phospho-D-ribosyl)-4-imidazolecarboxamide + L-Glutamine <=> D-erythro-1-(Imidazol-4-yl)glycerol 3-phosphate + 1-(5'-Phosphoribosyl)-5-amino-4-imidazolecarboxamide + L-Glutamate (R04558, EC 4.3.2.10). Catalysed by imidazole glycerol-phosphate synthase subunit HisF: hisF (HS961_21340); imidazole glycerol-phosphate synthase subunit HisH: hisH (HS961_21355).
L-Histidinol => L-Histidinal. L-Histidinol + NAD+ <=> L-Histidinal + NADH + H+ (R03012, EC 1.1.1.23). Catalysed by histidinol dehydrogenase: hisD (HS961_21390).
L-Histidinal => L-Histidine. L-Histidinal + H2O + NAD+ <=> L-Histidine + NADH + H+ (R01163, EC 1.1.1.23). Catalysed by histidinol dehydrogenase: hisD.
N-Formimino-L-glutamate => N-Formyl-L-glutamate. N-Formimino-L-glutamate + H2O <=> N-Formyl-L-glutamate + Ammonia (R02286, EC 3.5.3.13). Catalysed by formimidoylglutamate deiminase: HS961_02735.
L-Glutamate + L-Cysteine => gamma-L-Glutamyl-L-cysteine. ATP + L-Glutamate + L-Cysteine <=> ADP + Orthophosphate + gamma-L-Glutamyl-L-cysteine (R00894, EC 6.3.2.2). Catalysed by glutamate---cysteine ligase: gshA (HS961_00040), gshA (HS961_17555).

Name of this pathway: Histidine metabolism - Comamonas piscis
KEGG pathway cpis00340
Class: Metabolism > Amino acid metabolism

Modules complete in this genome
Histidine biosynthesis, PRPP => histidine (M00026)
